A KEGG organism pathway
Organism: Mycobacterium cookii (Prokaryotes > Bacteria > Actinomycetota > Mycobacterium)
Derived from the reference map by orthology, which does not show that the pathway is active here.

Reactions
2-Oxo-3-hydroxy-4-phosphobutanoate <=> O-Phospho-4-hydroxy-L-threonine. O-Phospho-4-hydroxy-L-threonine + 2-Oxoglutarate <=> 2-Oxo-3-hydroxy-4-phosphobutanoate + L-Glutamate (R05085, EC 2.6.1.52). Catalysed by phosphoserine aminotransferase: serC (MCOO_23370).
Pyridoxine phosphate => Pyridoxal phosphate. Pyridoxine phosphate + Oxygen <=> Hydrogen peroxide + Pyridoxal phosphate (R00278, EC 1.4.3.5). Catalysed by pyridoxamine 5'-phosphate oxidase: pdxH (MCOO_23310).
D-Ribose 5-phosphate + D-Glyceraldehyde 3-phosphate + L-Glutamine => Pyridoxal phosphate. D-Ribose 5-phosphate + D-Glyceraldehyde 3-phosphate + L-Glutamine <=> Pyridoxal phosphate + L-Glutamate + 3 H2O + Orthophosphate (R10089, EC 4.3.3.6). Catalysed by pyridoxal 5'-phosphate synthase pdxS subunit: pdxS (MCOO_03180); pyridoxal 5'-phosphate synthase pdxT subunit: pdxT (MCOO_03200).
O-Phospho-4-hydroxy-L-threonine => 4-Hydroxy-L-threonine. O-Phospho-4-hydroxy-L-threonine + H2O <=> 4-Hydroxy-L-threonine + Orthophosphate (R05086, EC 4.2.3.1). Catalysed by threonine synthase: thrC (MCOO_17460).
Pyridoxine <=> Pyridoxal. Pyridoxine + NADP+ <=> Pyridoxal + NADPH + H+ (R01708, EC 1.1.1.65). Catalysed by pyridoxine 4-dehydrogenase: MCOO_03100, MCOO_39970.
Pyridoxine <=> Pyridoxal. Pyridoxine + Oxygen <=> Pyridoxal + Hydrogen peroxide (R01711, EC 1.4.3.5). Catalysed by pyridoxamine 5'-phosphate oxidase: pdxH.
Pyridoxamine phosphate => Pyridoxal phosphate. Pyridoxamine phosphate + H2O + Oxygen <=> Pyridoxal phosphate + Ammonia + Hydrogen peroxide (R00277, EC 1.4.3.5). Catalysed by pyridoxamine 5'-phosphate oxidase: pdxH.
Pyridoxamine <=> Pyridoxal. Pyridoxamine + H2O + Oxygen <=> Pyridoxal + Ammonia + Hydrogen peroxide (R01710, EC 1.4.3.5). Catalysed by pyridoxamine 5'-phosphate oxidase: pdxH.

The pathway described above: Vitamin B6 metabolism - Mycobacterium cookii
KEGG pathway mcoo00750
Class: Metabolism > Metabolism of cofactors and vitamins

Modules complete in this genome
Pyridoxal phosphate biosynthesis, R5P + glyceraldehyde-3P + glutamine => pyridoxal-P (M00916)
